Organism: Utricularia gibba
Source: MapMan bin assignment (PLAZA 5.0)

Genes assigned to this bin (1):
- unitig_748.g8763

MapMan bin: Protein biosynthesis > mRNA quality control > NGD No-Go Decay > DOM34-HBS1 aberrant mRNA detection complex > component DOM34/LML1
Identifier: 17.3.3.1.1
Parent bin: Protein biosynthesis > mRNA quality control > NGD No-Go Decay > DOM34-HBS1 aberrant mRNA detection complex
